Organism: Corynebacterium kutscheri. Proteins placed by automatic annotation (unreviewed entries).

Sub-pathway: dimethylallyl diphosphate from (2E)-4-hydroxy-3-methylbutenyl diphosphate
Step 1 of 1: 4-hydroxy-3-methylbut-2-enyl diphosphate reductase (EC 1.17.7.4). Genes: ispH (UL82_07975, A0A0F6TDM8)
  dimethylallyl diphosphate + 2 oxidized [2Fe-2S]-[ferredoxin] + H2O = (2E)-4-hydroxy-3-methylbut-2-enyl diphosphate + 2 reduced [2Fe-2S]-[ferredoxin] + 2 H(+) [RHEA:24825]
  isopentenyl diphosphate + 2 oxidized [2Fe-2S]-[ferredoxin] + H2O = (2E)-4-hydroxy-3-methylbut-2-enyl diphosphate + 2 reduced [2Fe-2S]-[ferredoxin] + 2 H(+) [RHEA:24488]

Sub-pathway: dimethylallyl diphosphate from isopentenyl diphosphate
Step 1 of 1: isopentenyl-diphosphate Delta-isomerase (EC 5.3.3.2). Genes: idi (UL82_03635, A0A0F6TD48)
  isopentenyl diphosphate = dimethylallyl diphosphate [RHEA:23284]

Pathway: dimethylallyl diphosphate biosynthesis (isoprenoid biosynthesis) in Corynebacterium kutscheri.
